A KEGG organism pathway
Organism: Pseudomonas piscis (Prokaryotes > Bacteria > other Gammaproteobacteria > Pseudomonas)
The steps and any description are KEGG's general ones. This genome's genes are matched to them by orthology.

## Reaction sequence 1
1) Acetyl-[acyl-carrier protein] + Malonyl-[acyl-carrier protein] => Acetoacetyl-[acp]. Acetyl-[acyl-carrier protein] + Malonyl-[acyl-carrier protein] <=> Acetoacetyl-[acp] + CO2 + Acyl-carrier protein (R04355, EC 2.3.1.179, 2.3.1.41). Catalysed by 3-oxoacyl-[acyl-carrier-protein] synthase I: fabB (QL104_09055), QL104_15600, QL104_02365; 3-oxoacyl-[acyl-carrier-protein] synthase II: fabF (QL104_09440), fabF (QL104_18230), QL104_02350.
2) Acetoacetyl-[acp] <=> (3R)-3-Hydroxybutanoyl-[acyl-carrier protein]. (3R)-3-Hydroxybutanoyl-[acyl-carrier protein] + NADP+ <=> Acetoacetyl-[acp] + NADPH + H+ (R04533, EC 1.1.1.100). Catalysed by 3-oxoacyl-[acyl-carrier protein] reductase: QL104_03515, fabG (QL104_09430), QL104_09705, QL104_11255, fabG (QL104_14490), QL104_14655, QL104_14930, QL104_15930, QL104_24730, QL104_27515, fabG (QL104_02355).
3) (3R)-3-Hydroxybutanoyl-[acyl-carrier protein] <=> But-2-enoyl-[acyl-carrier protein]. (3R)-3-Hydroxybutanoyl-[acyl-carrier protein] <=> But-2-enoyl-[acyl-carrier protein] + H2O (R04428, EC 4.2.1.59). Catalysed by 3-hydroxyacyl-[acyl-carrier protein] dehydratase / trans-2-decenoyl-[acyl-carrier protein] isomerase: fabA (QL104_09060); 3-hydroxyacyl-[acyl-carrier-protein] dehydratase: fabZ (QL104_05900).
4) But-2-enoyl-[acyl-carrier protein] <=> Butyryl-[acp]. Butyryl-[acp] + NAD+ <=> But-2-enoyl-[acyl-carrier protein] + NADH + H+ (R04429, EC 1.3.1.9). Catalysed by enoyl-[acyl-carrier protein] reductase / trans-2-enoyl-CoA reductase (NAD+): QL104_17160.
5) Butyryl-[acp] + Malonyl-[acyl-carrier protein] => 3-Oxohexanoyl-[acp]. Butyryl-[acp] + Malonyl-[acyl-carrier protein] <=> 3-Oxohexanoyl-[acp] + CO2 + Acyl-carrier protein (R04952, EC 2.3.1.179, 2.3.1.41). Catalysed by 3-oxoacyl-[acyl-carrier-protein] synthase I: fabB, QL104_15600, QL104_02365; 3-oxoacyl-[acyl-carrier-protein] synthase II: fabF, QL104_02350.
6) 3-Oxohexanoyl-[acp] <=> (3R)-3-Hydroxyhexanoyl-[acyl-carrier protein]. (3R)-3-Hydroxyhexanoyl-[acyl-carrier protein] + NADP+ <=> 3-Oxohexanoyl-[acp] + NADPH + H+ (R04953, EC 1.1.1.100). Catalysed by 3-oxoacyl-[acyl-carrier protein] reductase: QL104_03515, fabG, QL104_09705, QL104_11255, QL104_14655, QL104_14930, QL104_15930, QL104_24730, QL104_27515.
7) (3R)-3-Hydroxyhexanoyl-[acyl-carrier protein] <=> trans-Hex-2-enoyl-[acp]. (3R)-3-Hydroxyhexanoyl-[acyl-carrier protein] <=> trans-Hex-2-enoyl-[acp] + H2O (R04954, EC 4.2.1.59). Catalysed by 3-hydroxyacyl-[acyl-carrier protein] dehydratase / trans-2-decenoyl-[acyl-carrier protein] isomerase: fabA; 3-hydroxyacyl-[acyl-carrier-protein] dehydratase: fabZ.
8) trans-Hex-2-enoyl-[acp] <=> Hexanoyl-[acp]. Hexanoyl-[acp] + NAD+ <=> trans-Hex-2-enoyl-[acp] + NADH + H+ (R04955, EC 1.3.1.9). Catalysed by enoyl-[acyl-carrier protein] reductase / trans-2-enoyl-CoA reductase (NAD+): QL104_17160.
9) Hexanoyl-[acp] + Malonyl-[acyl-carrier protein] => 3-Oxooctanoyl-[acp]. Hexanoyl-[acp] + Malonyl-[acyl-carrier protein] <=> 3-Oxooctanoyl-[acp] + CO2 + Acyl-carrier protein (R04957, EC 2.3.1.179, 2.3.1.41). Catalysed by 3-oxoacyl-[acyl-carrier-protein] synthase I: fabB, QL104_15600, QL104_02365; 3-oxoacyl-[acyl-carrier-protein] synthase II: fabF, QL104_02350.
10) 3-Oxooctanoyl-[acp] <=> (3R)-3-Hydroxyoctanoyl-[acyl-carrier protein]. (3R)-3-Hydroxyoctanoyl-[acyl-carrier protein] + NADP+ <=> 3-Oxooctanoyl-[acp] + NADPH + H+ (R04536, EC 1.1.1.100). Catalysed by 3-oxoacyl-[acyl-carrier protein] reductase: QL104_03515, fabG, QL104_09705, QL104_11255, QL104_14655, QL104_14930, QL104_15930, QL104_24730, QL104_27515.
11) (3R)-3-Hydroxyoctanoyl-[acyl-carrier protein] <=> trans-Oct-2-enoyl-[acp]. (3R)-3-Hydroxyoctanoyl-[acyl-carrier protein] <=> trans-Oct-2-enoyl-[acp] + H2O (R04537, EC 4.2.1.59). Catalysed by 3-hydroxyacyl-[acyl-carrier protein] dehydratase / trans-2-decenoyl-[acyl-carrier protein] isomerase: fabA; 3-hydroxyacyl-[acyl-carrier-protein] dehydratase: fabZ.
12) trans-Oct-2-enoyl-[acp] <=> Octanoyl-[acp]. Octanoyl-[acp] + NAD+ <=> trans-Oct-2-enoyl-[acp] + NADH + H+ (R04958, EC 1.3.1.9). Catalysed by enoyl-[acyl-carrier protein] reductase / trans-2-enoyl-CoA reductase (NAD+): QL104_17160.
13) Octanoyl-[acp] + Malonyl-[acyl-carrier protein] => 3-Oxodecanoyl-[acp]. Octanoyl-[acp] + Malonyl-[acyl-carrier protein] <=> 3-Oxodecanoyl-[acp] + CO2 + Acyl-carrier protein (R04960, EC 2.3.1.179, 2.3.1.41). Catalysed by 3-oxoacyl-[acyl-carrier-protein] synthase I: fabB, QL104_15600, QL104_02365; 3-oxoacyl-[acyl-carrier-protein] synthase II: fabF, QL104_02350.
14) 3-Oxodecanoyl-[acp] <=> (3R)-3-Hydroxydecanoyl-[acyl-carrier protein]. (3R)-3-Hydroxydecanoyl-[acyl-carrier protein] + NADP+ <=> 3-Oxodecanoyl-[acp] + NADPH (R04534, EC 1.1.1.100). Catalysed by 3-oxoacyl-[acyl-carrier protein] reductase: QL104_03515, fabG, QL104_09705, QL104_11255, QL104_14655, QL104_14930, QL104_15930, QL104_24730, QL104_27515.
15) (3R)-3-Hydroxydecanoyl-[acyl-carrier protein] <=> trans-Dec-2-enoyl-[acp]. (3R)-3-Hydroxydecanoyl-[acyl-carrier protein] <=> trans-Dec-2-enoyl-[acp] + H2O (R04535, EC 4.2.1.59). Catalysed by 3-hydroxyacyl-[acyl-carrier protein] dehydratase / trans-2-decenoyl-[acyl-carrier protein] isomerase: fabA; 3-hydroxyacyl-[acyl-carrier-protein] dehydratase: fabZ.
16) trans-Dec-2-enoyl-[acp] <=> Decanoyl-[acp]. Decanoyl-[acp] + NAD+ <=> trans-Dec-2-enoyl-[acp] + NADH + H+ (R04961, EC 1.3.1.9). Catalysed by enoyl-[acyl-carrier protein] reductase / trans-2-enoyl-CoA reductase (NAD+): QL104_17160.
17) Decanoyl-[acp] + Malonyl-[acyl-carrier protein] => 3-Oxododecanoyl-[acp]. Decanoyl-[acp] + Malonyl-[acyl-carrier protein] <=> 3-Oxododecanoyl-[acp] + CO2 + Acyl-carrier protein (R04963, EC 2.3.1.179, 2.3.1.41). Catalysed by 3-oxoacyl-[acyl-carrier-protein] synthase I: fabB, QL104_15600, QL104_02365; 3-oxoacyl-[acyl-carrier-protein] synthase II: fabF, QL104_02350.
18) 3-Oxododecanoyl-[acp] <=> (3R)-3-Hydroxydodecanoyl-[acyl-carrier protein]. (3R)-3-Hydroxydodecanoyl-[acyl-carrier protein] + NADP+ <=> 3-Oxododecanoyl-[acp] + NADPH + H+ (R04964, EC 1.1.1.100). Catalysed by 3-oxoacyl-[acyl-carrier protein] reductase: QL104_03515, fabG, QL104_09705, QL104_11255, QL104_14655, QL104_14930, QL104_15930, QL104_24730, QL104_27515.
19) (3R)-3-Hydroxydodecanoyl-[acyl-carrier protein] <=> trans-Dodec-2-enoyl-[acp]. (3R)-3-Hydroxydodecanoyl-[acyl-carrier protein] <=> trans-Dodec-2-enoyl-[acp] + H2O (R04965, EC 4.2.1.59). Catalysed by 3-hydroxyacyl-[acyl-carrier protein] dehydratase / trans-2-decenoyl-[acyl-carrier protein] isomerase: fabA; 3-hydroxyacyl-[acyl-carrier-protein] dehydratase: fabZ.
20) trans-Dodec-2-enoyl-[acp] <=> Dodecanoyl-[acyl-carrier protein]. Dodecanoyl-[acyl-carrier protein] + NAD+ <=> trans-Dodec-2-enoyl-[acp] + NADH + H+ (R04724, EC 1.3.1.9). Catalysed by enoyl-[acyl-carrier protein] reductase / trans-2-enoyl-CoA reductase (NAD+): QL104_17160.
21) Dodecanoyl-[acyl-carrier protein] + Malonyl-[acyl-carrier protein] => 3-Oxotetradecanoyl-[acp]. Dodecanoyl-[acyl-carrier protein] + Malonyl-[acyl-carrier protein] <=> 3-Oxotetradecanoyl-[acp] + CO2 + Acyl-carrier protein (R04726, EC 2.3.1.179, 2.3.1.41). Catalysed by 3-oxoacyl-[acyl-carrier-protein] synthase I: fabB, QL104_15600, QL104_02365; 3-oxoacyl-[acyl-carrier-protein] synthase II: fabF, QL104_02350.
22) 3-Oxotetradecanoyl-[acp] <=> (3R)-3-Hydroxytetradecanoyl-[acyl-carrier protein]. (3R)-3-Hydroxytetradecanoyl-[acyl-carrier protein] + NADP+ <=> 3-Oxotetradecanoyl-[acp] + NADPH + H+ (R04566, EC 1.1.1.100). Catalysed by 3-oxoacyl-[acyl-carrier protein] reductase: QL104_03515, fabG, QL104_09705, QL104_11255, QL104_14655, QL104_14930, QL104_15930, QL104_24730, QL104_27515.
23) (3R)-3-Hydroxytetradecanoyl-[acyl-carrier protein] <=> trans-Tetradec-2-enoyl-[acp]. (3R)-3-Hydroxytetradecanoyl-[acyl-carrier protein] <=> trans-Tetradec-2-enoyl-[acp] + H2O (R04568, EC 4.2.1.59). Catalysed by 3-hydroxyacyl-[acyl-carrier protein] dehydratase / trans-2-decenoyl-[acyl-carrier protein] isomerase: fabA; 3-hydroxyacyl-[acyl-carrier-protein] dehydratase: fabZ.
24) trans-Tetradec-2-enoyl-[acp] <=> Tetradecanoyl-[acp]. Tetradecanoyl-[acp] + NAD+ <=> trans-Tetradec-2-enoyl-[acp] + NADH + H+ (R04966, EC 1.3.1.9). Catalysed by enoyl-[acyl-carrier protein] reductase / trans-2-enoyl-CoA reductase (NAD+): QL104_17160.
25) Tetradecanoyl-[acp] + Malonyl-[acyl-carrier protein] => 3-Oxohexadecanoyl-[acp]. Tetradecanoyl-[acp] + Malonyl-[acyl-carrier protein] <=> 3-Oxohexadecanoyl-[acp] + CO2 + Acyl-carrier protein (R04968, EC 2.3.1.179, 2.3.1.41). Catalysed by 3-oxoacyl-[acyl-carrier-protein] synthase I: fabB, QL104_15600, QL104_02365; 3-oxoacyl-[acyl-carrier-protein] synthase II: fabF, QL104_02350.
26) 3-Oxohexadecanoyl-[acp] <=> (3R)-3-Hydroxypalmitoyl-[acyl-carrier protein]. (3R)-3-Hydroxypalmitoyl-[acyl-carrier protein] + NADP+ <=> 3-Oxohexadecanoyl-[acp] + NADPH + H+ (R04543, EC 1.1.1.100). Catalysed by 3-oxoacyl-[acyl-carrier protein] reductase: QL104_03515, fabG, QL104_09705, QL104_11255, QL104_14655, QL104_14930, QL104_15930, QL104_24730, QL104_27515.
27) (3R)-3-Hydroxypalmitoyl-[acyl-carrier protein] <=> trans-Hexadec-2-enoyl-[acp]. (3R)-3-Hydroxypalmitoyl-[acyl-carrier protein] <=> trans-Hexadec-2-enoyl-[acp] + H2O (R04544, EC 4.2.1.59). Catalysed by 3-hydroxyacyl-[acyl-carrier protein] dehydratase / trans-2-decenoyl-[acyl-carrier protein] isomerase: fabA; 3-hydroxyacyl-[acyl-carrier-protein] dehydratase: fabZ.
28) trans-Hexadec-2-enoyl-[acp] <=> Hexadecanoyl-[acp]. Hexadecanoyl-[acp] + NAD+ <=> trans-Hexadec-2-enoyl-[acp] + NADH + H+ (R04969, EC 1.3.1.9). Catalysed by enoyl-[acyl-carrier protein] reductase / trans-2-enoyl-CoA reductase (NAD+): QL104_17160.

## Reaction sequence 2 (genes listed for only part of it)
1) Acetyl-CoA <=> Malonyl-CoA. ATP + Acetyl-CoA + HCO3- <=> ADP + Orthophosphate + Malonyl-CoA (R00742, EC 6.4.1.2). Catalysed by acetyl-CoA carboxylase, biotin carboxylase subunit: accC (QL104_03345), QL104_23670; acetyl-CoA carboxylase carboxyl transferase subunit alpha: QL104_05925; acetyl-CoA carboxylase carboxyl transferase subunit beta: accD (QL104_10900); acetyl-CoA carboxylase biotin carboxyl carrier protein: accB (QL104_03350), QL104_23675.
2) Malonyl-CoA => Malonyl-[acyl-carrier protein]. Malonyl-CoA + Acyl-carrier protein <=> CoA + Malonyl-[acyl-carrier protein] (R01626, EC 2.3.1.39). Catalysed by [acyl-carrier-protein] S-malonyltransferase: fabD (QL104_09425).
3) From the substrate of step 1: Acetyl-CoA => Acetyl-[acyl-carrier protein]. Reaction R01624. No gene is listed for this step.
4) Acetyl-[acyl-carrier protein] + Malonyl-[acyl-carrier protein] => Acetoacetyl-[acp]. Reaction R04355 (fabB, QL104_15600, QL104_02365, fabF, QL104_02350), as in step 1 of reaction sequence 1.
Alternative to steps 3-4: Acetyl-CoA + Malonyl-[acyl-carrier protein] => Acetoacetyl-[acp]. Acetyl-CoA + Malonyl-[acyl-carrier protein] <=> Acetoacetyl-[acp] + CoA + CO2 (R10707, EC 2.3.1.180). Catalysed by 3-oxoacyl-[acyl-carrier-protein] synthase III: QL104_08515.

## Further reactions
Hexadecanoic acid => Palmitoyl-CoA. ATP + Hexadecanoic acid + CoA <=> AMP + Palmitoyl-CoA + Diphosphate (R01280, EC 6.2.1.3). Catalysed by long-chain-fatty-acid---CoA ligase: QL104_09095, QL104_14945, fadD1 (QL104_23890), fadD2 (QL104_23895).
Acyl-[acyl-carrier protein] + Malonyl-[acyl-carrier protein] => 3-Oxoacyl-[acyl-carrier protein]. Acyl-[acyl-carrier protein] + Malonyl-[acyl-carrier protein] <=> 3-Oxoacyl-[acyl-carrier protein] + CO2 + Acyl-carrier protein (R02768, EC 2.3.1.179, 2.3.1.41). Catalysed by 3-oxoacyl-[acyl-carrier-protein] synthase I: fabB, QL104_15600, QL104_02365; 3-oxoacyl-[acyl-carrier-protein] synthase II: fabF, QL104_02350.
3-Oxoacyl-[acyl-carrier protein] <=> (3R)-3-Hydroxyacyl-[acyl-carrier protein]. (3R)-3-Hydroxyacyl-[acyl-carrier protein] + NADP+ <=> 3-Oxoacyl-[acyl-carrier protein] + NADPH + H+ (R02767, EC 1.1.1.100). Catalysed by 3-oxoacyl-[acyl-carrier protein] reductase: QL104_03515, fabG, QL104_09705, QL104_11255, QL104_14655, QL104_14930, QL104_15930, QL104_24730, QL104_27515.
(3R)-3-Hydroxyacyl-[acyl-carrier protein] <=> trans-2,3-Dehydroacyl-[acyl-carrier protein]. (3R)-3-Hydroxyacyl-[acyl-carrier protein] <=> trans-2,3-Dehydroacyl-[acyl-carrier protein] + H2O (R10208, EC 4.2.1.59). Catalysed by 3-hydroxyacyl-[acyl-carrier protein] dehydratase / trans-2-decenoyl-[acyl-carrier protein] isomerase: fabA; 3-hydroxyacyl-[acyl-carrier-protein] dehydratase: fabZ.
trans-2,3-Dehydroacyl-[acyl-carrier protein] <=> Acyl-[acyl-carrier protein]. Acyl-[acyl-carrier protein] + NAD+ <=> trans-2,3-Dehydroacyl-[acyl-carrier protein] + NADH + H+ (R01403, EC 1.3.1.9). Catalysed by enoyl-[acyl-carrier protein] reductase / trans-2-enoyl-CoA reductase (NAD+): QL104_17160.
Hexadecanoyl-[acp] + Malonyl-[acyl-carrier protein] => 3-Oxostearoyl-[acp]. Hexadecanoyl-[acp] + Malonyl-[acyl-carrier protein] <=> 3-Oxostearoyl-[acp] + Acyl-carrier protein + CO2 (R07762, EC 2.3.1.179, 2.3.1.41). Catalysed by 3-oxoacyl-[acyl-carrier-protein] synthase I: fabB, QL104_15600, QL104_02365; 3-oxoacyl-[acyl-carrier-protein] synthase II: fabF, QL104_02350.
3-Oxostearoyl-[acp] <=> (3R)-3-Hydroxyoctadecanoyl-[acyl-carrier protein]. 3-Oxostearoyl-[acp] + NADPH + H+ <=> (3R)-3-Hydroxyoctadecanoyl-[acyl-carrier protein] + NADP+ (R07763, EC 1.1.1.100). Catalysed by 3-oxoacyl-[acyl-carrier protein] reductase: QL104_03515, fabG, QL104_09705, QL104_11255, QL104_14655, QL104_14930, QL104_15930, QL104_24730, QL104_27515.
(3R)-3-Hydroxyoctadecanoyl-[acyl-carrier protein] <=> (2E)-Octadecenoyl-[acp]. (3R)-3-Hydroxyoctadecanoyl-[acyl-carrier protein] <=> (2E)-Octadecenoyl-[acp] + H2O (R07764, EC 2.3.1.-, 4.2.1.-). Catalysed by 3-hydroxyacyl-[acyl-carrier-protein] dehydratase: fabZ.
trans-Dec-2-enoyl-[acp] <=> cis-Dec-3-enoyl-[acp] (R07639, EC 5.3.3.14). Catalysed by 3-hydroxyacyl-[acyl-carrier protein] dehydratase / trans-2-decenoyl-[acyl-carrier protein] isomerase: fabA.
Long-chain fatty acid => Long-chain acyl-CoA. ATP + Long-chain fatty acid + CoA <=> AMP + Diphosphate + Long-chain acyl-CoA (R00390, EC 6.2.1.3). Catalysed by long-chain-fatty-acid---CoA ligase: QL104_09095, QL104_14945, fadD1, fadD2.

## Other genes on the map
QL104_08195: acyl carrier protein [K02078]
acpP (QL104_09435): acyl carrier protein [K02078]
QL104_02420: acyl carrier protein [K02078]
QL104_02425: phosphopantetheine-binding protein [K02078]

Name of this pathway: Fatty acid biosynthesis - Pseudomonas piscis
KEGG pathway ppii00061
Class: Metabolism > Lipid metabolism

## Modules complete in this genome
beta-Oxidation, acyl-CoA synthesis (M00086)
Fatty acid biosynthesis, initiation (M00082)
Fatty acid biosynthesis, elongation (M00083)
